Organism: Spirodela polyrhiza
Source: SpirodelaCyc enzyme list, placed on PMN pathways by enzyme name (computationally predicted pathway/genome database)

Reaction steps:
1. (2E,6E)-farnesyl diphosphate + 7 3-methylbut-3-en-1-yl diphosphate => all-trans-decaprenyl diphosphate + 7 diphosphate (EC 2.5.1.91)
   no enzyme is linked to this step in the database
2. all-trans-decaprenyl diphosphate + 4-hydroxybenzoate => 3-decaprenyl-4-hydroxybenzoate + diphosphate (EC 2.5.1.39)
   no enzyme is linked to this step in the database
3. 3-decaprenyl-4-hydroxybenzoate + dioxygen + NADPH + H+ => 3,4-dihydroxy-5-all-trans-decaprenylbenzoate + H2O + NADP+ (EC 1.14.13)
   no enzyme is linked to this step in the database
4. S-adenosyl-L-methionine + 3,4-dihydroxy-5-all-trans-decaprenylbenzoate => H+ + 3-methoxy-4-hydroxy-5-all-trans-decaprenylbenzoate + S-adenosyl-L-homocysteine (EC 2.1.1.114)
   no enzyme is linked to this step in the database
5. H+ + 3-methoxy-4-hydroxy-5-all-trans-decaprenylbenzoate => 6-(all-trans-decaprenyl)-2-methoxy-phenol + CO2 (EC 4.1.1)
   no enzyme is linked to this step in the database
6. 6-(all-trans-decaprenyl)-2-methoxy-phenol + dioxygen + NADPH + H+ => all trans-decaprenyl-2-methoxy-6-1,4-benzoquinol + H2O + NADP+ (EC 1.14.13)
   no enzyme is linked to this step in the database
7. S-adenosyl-L-methionine + all trans-decaprenyl-2-methoxy-6-1,4-benzoquinol => H+ + 6-methoxy-3-methyl-2-all-trans-decaprenyl-1,4-benzoquinol + S-adenosyl-L-homocysteine (EC 2.1.1.201)
   no enzyme is linked to this step in the database
8. 6-methoxy-3-methyl-2-all-trans-decaprenyl-1,4-benzoquinol + dioxygen + a reduced two electron carrier => 3-demethylubiquinol-10 + H2O + an oxidized electron carrier (EC 1.14.99.60)
   no enzyme is linked to this step in the database
9. S-adenosyl-L-methionine + 3-demethylubiquinol-10 => H+ + ubiquinol-10 + S-adenosyl-L-homocysteine (EC 2.1.1.64)
   enzyme: 3-demethylubiquinol-10 3-O-methyltransferase, encoded by SPIPO19G0025300

Genes (1): SPIPO19G0025300

This is the pathway ubiquinol-10 biosynthesis (late decarboxylation)

Identifier: PWY-5872
Synonyms: Q10 biosynthesis; ubiquinone-10 biosynthesis (eukaryotic)
Pathway class: Ubiquinol Biosynthesis
Evidence in the reference record: computational

Summary (from the reference record of this pathway):
Summary from MetaCyc: General Background Ubiquinone (also known as coenzyme Q) is an isoprenoid quinone that functions as an electron carrier in membranes. In eukaryotes ubiquinone is found mostly within the inner mitochondrial membrane, where it functions in respiratory electron transport, transferring two electrons from either complex I (NADH dehydrogenase) or complex II (succinate-ubiquinone reductase) to complex III (bc1 complex). The quinone nucleus of ubiquinone is derived directly from 4-hydroxybenzoate, while the isoprenoid subunits of the polyisoprenoid tail are synthesized via the methylerythritol phosphate pathway I, which feeds isoprene units into the Polyprenyl Biosynthesis pathways. The number of isoprenoid subunits in the ubiquinone side chain vary in different species. For example, Saccharomyces cerevisiae has 6 such subunits, Escherichia coli K12 has 8, rat and mouse have 9, and Homo sapiens has 10. The ubiquinones are often named according to the number of carbons in the side chain (e.g. ubi-30) or the number of isoprenoid subunits (e.g. Q-10). Following addition of the polyprenyl tail, the product (4-hydroxy-3-polyprenylbenzoate), is processed in three steps, namely decarboxylation, oxidation, and methylation. The prokaryotic and eukaryotic pathways differ in the order of these steps: in eukaryotes the compound is oxidized and methylated prior to decarboxylation; in prokaryotes the compound is first decarboxylated, followed by oxidation and methylation. The ubiquinone biosynthesis pathway has been elucidated primarily by the use of mutant strains that accumulate pathway intermediates; some of the enzymes in this pathway have not been biochemically characterized. About This Pathway ubiquinone-10 (Q-10) is the main quinone in many eukaryotic organisms, including humans. Lower eukaryotes that were reported to contain Q-10 include the mold Neurospora crassa [PMID 13673033], the fission yeast Schizosaccharomyces pombe [PMID 9133618, 14519123], many species of smut fungi from the genus Ustilago and related species, such as Graphiola phoenicis and Tilletia caries, and fungi belonging to the orders Onygenales and Eurotiales [PMID 10768477]. Higher eukaryotes that are known to synthesize Q-10 include green plants, such as Spinacia oleracea (spinach), Medicago sativa (alfalfa), Solanum tuberosum (potato) and Zea mays (corn) [PMID 13673033], insects, such as the Lepitopteran Sphinx ligustri, the hawk-moth Agrius cingulata and the Cleopteran Coccinella [PMID 13713121], amphibians (such as the bull frog Rana catesbeiana) [PMID 13673033], birds (such as the chicken Gallus gallus) [PMID 13673033], and mammals, including Bos taurus (cow), Ovis aries (sheep), Sus scrofa (pig) and humans [PMID 13673033]. For the biosynthesis of Q-10 in prokaryotes, see ubiquinol-10 biosynthesis (prokaryotic).
